Fatty acid biosynthesis in Vescimonas fastidiosa

Class: Lipid metabolism. Proteins placed by automatic annotation (unreviewed entries).

Other members. Genes: acp (MM35RIKEN_21740, A0A810Q168)
